L-kynurenine degradation in Nannospalax galili

Class: Amino-acid degradation. Proteins placed by automatic annotation (unreviewed entries).

Sub-pathway: L-alanine and anthranilate from L-kynurenine
Step 1 of 1: kynureninase (EC 3.7.1.3). Genes: KYNU (A0A8C6W7S2)
  L-kynurenine + H2O = anthranilate + L-alanine + H(+) [RHEA:16813]
  3-hydroxy-L-kynurenine + H2O = 3-hydroxyanthranilate + L-alanine + H(+) [RHEA:25143]
Step 1 of 1: kynureninase (EC 3.7.1.3). Genes: KYNU (A0A8C6R7A4)
  3-hydroxy-L-kynurenine + H2O = 3-hydroxyanthranilate + L-alanine + H(+) [RHEA:25143]
  L-kynurenine + H2O = anthranilate + L-alanine + H(+) [RHEA:16813]

Sub-pathway: kynurenate from L-kynurenine
Step 1 of 2: kynurenine--oxoglutarate transaminase (EC 2.6.1.7); cysteine-S-conjugate beta-lyase (EC 4.4.1.13); kynurenine--glyoxylate transaminase (EC 2.6.1.63). Genes: Kyat3 (A0A8C6QHJ2)
  L-kynurenine + 2-oxoglutarate = kynurenate + L-glutamate + H2O [RHEA:65560]
  an S-substituted L-cysteine + H2O = a thiol + pyruvate + NH4(+) [RHEA:18121]
  L-kynurenine + glyoxylate = kynurenate + glycine + H2O [RHEA:65896]
  3-hydroxy-L-kynurenine + glyoxylate = xanthurenate + glycine + H2O [RHEA:65900]
